Organism: Rodentibacter heylii G1, genome GCF_010587025.1 (Gammaproteobacteria); 2 of 37 orthologous groups of one pathway present.

- MltE, Lytic murein transglycosylase or regulatory protein (may contain LysM/invasin domain), includes type III secretion system proteins IagB/IpgF/YsaH (COG0741): FEE42_RS04840 (WP_164027840.1, 726 aa), FEE42_RS10455 (WP_164028504.1, 359 aa)
- YopM, Type III secretion system effector YopM, contains leucine-rich repeats (COG4886): FEE42_RS11245 (WP_164028624.1, 242 aa)
Not found in this genome: FlgN (COG3418), LcrH (COG6021), LcrQ (COG6030), SctA (COG6009), SctB (COG6010), SctD (COG6011), SctE (COG5613), SctF (COG6012), SctG (COG3126), SctI (COG6013), SctJ (COG4669), SctK (COG6014), SctL (COG1317), SctN (COG1157), SctO (COG6015), SctP (COG6016), SctQ (COG1886), SctR (COG4790), SctS (COG4794), SctT (COG4791), SctU (COG4792), SctV (COG4789), SctW (COG6017), SycN (COG6023), TyeA (COG6024), YlqH (COG2257), YopE (COG6025), YopH (COG5599), YopP (COG6026), YopR (COG6028), YopT (COG6029), YscB (COG6020), YscE (COG6019), YscG (COG6018), YscX (COG6022)

Pathway or system: Type III secretion system.
